Fatty acid beta-oxidation in Haloarcula pellucida

Class: Lipid metabolism. Proteins placed by automatic annotation (unreviewed entries).

Other members. Genes: GCM10009030_09610 (A0A830GIH8)
